Organism: Daucus carota

Inferred computationally, by protein orthology, from the curated rice pathway; names of forms and residue numbers follow that pathway's proteins.

Steps in order:

Step 1. Asparaginase
Equation: H2O + L-Asn => L-Asp + NH3
Location: cytosol
Enzyme or catalyst: asparaginase, asparaginase activity (EC 3.5.1.1)
Where:
  L-Asn = L-asparagine zwitterion
  L-Asp = L-aspartate(1-)
  asparaginase = any of LOC108208739, LOC108210615
Followed by: step 2
Leads on, in another pathway, to: Aspartate aminotransferase; Conversion of L-Glu to L-Asp

Step 2. Aspartate aminotransferase
Equation: L-Asp + 2OG => L-Glu + OA
Location: cytosol
Where:
  2OG = 2-oxoglutarate(2-)
  L-Glu = L-glutamate(1-)
  OA = oxaloacetate(2-)

Members (2): LOC108208739, LOC108210615

Name of the pathway: Asparagine degradation I
Plant Reactome R-DCA-1119393; GO: obsolete L-asparagine catabolic process via L-aspartate (GO:0033345)

Part of: Amino acid catabolism